# Photosynthesis > photophosphorylation > photosystem II > repair and reassembly cycle > assembly factor (MET1)

Organism: Beta vulgaris subsp. vulgaris
Source: MapMan bin assignment (MapMan store resource 534)

Genes assigned to this bin (2):
- bv8_186130_dkew
- bv4_070870_fzrx

Identifier: 1.1.1.4.7
Parent bin: Photosynthesis > photophosphorylation > photosystem II > repair and reassembly cycle
